Metabolic network bigg_iCHOv1 of Cricetulus griseus (Chinese hamster) (Cricetulus barabensis griseus): one group of reactions.

- UDP-glucuronosyltransferase 1-10 precursor, microsomal (UGT1A5r): UDP-alpha-D-glucuronate + all-trans-retinoate => UDP + all-trans-retinoyl-1-O-(beta-D-glucuronate) [endoplasmic reticulum]. Genes: I79_021042
- Amylo-1,6-glucosidase, 4-alpha-glucanotransferase (r1391): Phosphorylase-limit dextrin (glycogenin-1,6{4[1,4-Glc], 4[1,4-Glc]}) => Glycogenin-G7G1 [cytoplasm]
- UDP-glucuronosyltransferase 1-10 precursor, microsomal (UGT1A10r): UDP + (4E,15E)-bilirubin IXalpha C8-beta-D-glucuronoside <=> UDP-alpha-D-glucuronate + (4Z,15Z)-bilirubin IXalpha [endoplasmic reticulum]. Genes: LOC100755423
- Purine-nucleoside phosphorylase (Inosine) (PUNP5): alpha-D-ribose 1-phosphate + hypoxanthine <=> inosine + phosphate [cytoplasm]. Genes: Pnp
- Purine-nucleoside phosphorylase (Adenosine) (PUNP1): alpha-D-ribose 1-phosphate + adenine <=> adenosine + phosphate [cytoplasm]. Genes: Pnp
- UDPglucose:dolichyl-phosphate beta-D-glucosyltransferase (CHO) (UDPDOLPT_cho): UDP-alpha-D-glucose + Dolichol phosphate => UDP + Dolichyl beta-D-glucosyl phosphate [cytoplasm]. Genes: Alg5
- UDP-D-galactose:galactosylxylose galactosyltransferase, Golgi apparatus (GALT2g): UDP-alpha-D-galactose + G00155 => UDP + (Gal)2-Xyl-L-Ser (protein) [Golgi apparatus]. Genes: B3galt6
- UDP-GlcNAc:N-acetyl-D-glucosaminyl diphosphodolichol N-acetyl-D-glucosaminyltransferase (GLCNACT_cho): UDP-N-acetyl-alpha-D-glucosamine + N-Acetyl-D-glucosaminyldiphosphodolichol => UDP + N,N'-Diacetylchitobiosyldiphosphodolichol [cytoplasm]. Genes: Alg13 and LOC100773644
- Guanine phosphoribosyltransferase (GUAPRT): 5-phospho-alpha-D-ribose 1-diphosphate + guanine => GMP + diphosphate [cytoplasm]. Genes: Hprt1
- Hypoxanthine phosphoribosyltransferase (Hypoxanthine) (HXPRT): 5-phospho-alpha-D-ribose 1-diphosphate + hypoxanthine => IMP + diphosphate [cytoplasm]. Genes: Hprt1
- N-acetylgalactosamine 3-beta-galactosyltransferase, Golgi apparatus (N3Tg): UDP-alpha-D-galactose + N-Acetyl-alpha-D-galactosaminyl-polypeptide => UDP + T antigen (core 1) [Golgi apparatus]
- Purine-nucleoside phosphorylase (Deoxyadenosine) (PUNP2): 2-deoxy-alpha-D-ribose 1-phosphate + adenine <=> 2'-deoxyadenosine + phosphate [cytoplasm]. Genes: Pnp
- Purine-nucleoside phosphorylase (Guanosine) (PUNP3): alpha-D-ribose 1-phosphate + guanine <=> guanosine + phosphate [cytoplasm]. Genes: Pnp
- Purine-nucleoside phosphorylase (Deoxyguanosine) (PUNP4): 2-deoxy-alpha-D-ribose 1-phosphate + guanine <=> 2'-deoxyguanosine + phosphate [cytoplasm]. Genes: Pnp
- Purine-nucleoside phosphorylase (Deoxyinosine) (PUNP6): 2-deoxy-alpha-D-ribose 1-phosphate + hypoxanthine <=> 2'-deoxyinosine + phosphate [cytoplasm]. Genes: Pnp
- CMP-N-acetylneuraminate-beta-galactosamide-alpha-2,3-sialyltransferase, Golgi apparatus (ST3GAL23g_cho): CMP-N-acetyl-beta-neuraminate + GD1b => CMP + GT1b [Golgi apparatus]. Genes: St3gal2
- Type 2 lactosamine alpha-2,3-sialyltransferase (ST3GAL61g_cho): CMP-N-acetyl-beta-neuraminate + Lactoneotetraosylceramide => CMP + Alpha-N-acetylneuraminosyl-(2->3)-beta-D-galactosyl-(1->4)-N-acetyl-beta-D-glucosaminyl-(1->3)-beta-D-galactosyl-(1->4)-beta-D-glucosylceramide(1-) [Golgi apparatus]. Genes: St3gal3 or St3gal6
- Alpha-2,8-sialyltransferase 8E (ST8SIA56g_cho): CMP-N-acetyl-beta-neuraminate + Alpha-N-acetylneuraminosyl-(2->3)-beta-D-galactosyl-(1->4)-N-acetyl-beta-D-glucosaminyl-(1->3)-beta-D-galactosyl-(1->4)-beta-D-glucosylceramide(1-) => CMP + 3',8'-LD1 [Golgi apparatus]. Genes: St8sia5
- UDP-glucuronosyltransferase 1-10 precursor, microsomal (UGT1A2r): 2 UDP-alpha-D-glucuronate + (4Z,15Z)-bilirubin IXalpha => 2 UDP + bilirubin IXalpha bis-beta-D-glucuronoside [endoplasmic reticulum]
- UDP-glucuronosyltransferase 1-10 precursor, microsomal (UGT1A4r): UDP-alpha-D-glucuronate + testosterone => UDP + testosterone 17-O-(beta-D-glucuronate) + H(+) [endoplasmic reticulum]. Genes: LOC100750340 or LOC100755423 or LOC100762380 or I79_021042
- UDP-glucuronosyltransferase 1-10 precursor, microsomal (UGT1A6r): UDP-alpha-D-glucuronate + 17beta-estradiol => UDP + 17beta-estradiol 3-O-(beta-D-glucuronate) + H(+) [endoplasmic reticulum]. Genes: LOC100755423 or LOC100762963
- Beta-1,3-galactosyltransferase 3 (B3GALT3g_cho): UDP-N-acetyl-alpha-D-galactosamine + Trihexosyl ceramide => UDP + Globoside [Golgi apparatus]. Genes: B3galnt1
- Core 4 beta6-GalNAc-transferase, Golgi apparatus (CORE4GTg): Core 3 + UDP-N-acetyl-alpha-D-glucosamine => UDP + Core 4 [Golgi apparatus]. Genes: Gcnt3
- Ceramide glucosyltransferase (UGCG_cho): UDP-alpha-D-glucose + N-acylsphingosine => UDP + D-glucosyl-N-acylsphingosine [endoplasmic reticulum]
- Ceramide glucosyltransferase (UGCGc): UDP-alpha-D-glucose + N-acylsphingosine => UDP + D-glucosyl-N-acylsphingosine [cytoplasm]. Genes: Ugcg
- ABO blood group (transferase A, alpha 1-3-N-acetylgalactosaminyltransferase; transferase B, alpha 1-3-galactosyltransferase) (ABO5g_cho): UDP-N-acetyl-alpha-D-galactosamine + Type IIIH glycolipid => UDP + Type IIIA glycolipid [Golgi apparatus]. Genes: Abo
- Beta-1,3-galactosyltransferase 4 (B3GALT43g_cho): UDP-alpha-D-galactose + GD2 => UDP + GD1b [Golgi apparatus]. Genes: B3galt4
- Beta galactosyltransferase (B3GALTg_cho): UDP-alpha-D-galactose + N-acetyl-beta-D-glucosaminyl-(1->3)-beta-D-galactosyl-(1->4)-beta-D-glucosylceramide => UDP + Lc4Cer [Golgi apparatus]. Genes: B3galt2 or B3galt1
- UDP-GlcNAc:betaGal beta-1,3-N-acetylglucosaminyltransferase 3, Golgi apparatus (B3GNT310g_cho): UDP-alpha-D-galactose + N-acetyl-beta-D-glucosaminyl-(1->3)-beta-D-galactosyl-(1->4)-beta-D-glucosylceramide => UDP + Lactoneotetraosylceramide [Golgi apparatus]. Genes: B4galt1 or B4galt3 or I79_009297 or I79_017266
- UDP-GlcNAc:betaGal beta-1,3-N-acetylglucosaminyltransferase 3, Golgi apparatus (B3GNT315g_cho): UDP-alpha-D-galactose + nLc7Cer => UDP + NLc8Cer [Golgi apparatus]. Genes: B3galt5 or B3galt2 or B3galt1
- Core 2 acetylglucosaminyltransferase, Golgi apparatus (CORE2GTg): T antigen (core 1) + UDP-N-acetyl-alpha-D-glucosamine => UDP + Core 2 [Golgi apparatus]. Genes: Gcnt3 or Gcnt4 or Gcnt1
- Core 3 beta-GlcNAc-transferase, Golgi apparatus (CORE3GTg): UDP-N-acetyl-alpha-D-glucosamine + N-Acetyl-alpha-D-galactosaminyl-polypeptide => UDP + Core 3 [Golgi apparatus]. Genes: B3gnt6
- Galactoside 2-alpha-L-fucosyltransferase 1 (FUT14g_cho): GDP-L-fucose + Lactoneotetraosylceramide => GDP + Type IIH glycolipid [Golgi apparatus]. Genes: Fut2 or Fut1
- Fucosyltransferase 3 (galactoside 3(4)-L-fucosyltransferase, Lewis blood group included) 1 (FUT31g_cho): GDP-L-fucose + Lc4Cer => GDP + alpha-Fuc-(1->4)-[beta-Gal-(1->3)]-beta-GlcNAc-(1->3)-beta-Gal-(1->4)-beta-Glc-(1->1')-Cer [Golgi apparatus]. Genes: Fut
- Alpha-(1,3)-fucosyltransferase (FUT91g_cho): GDP-L-fucose + Lactoneotetraosylceramide => GDP + a neolactoside III(3)-alpha-Fuc-nLc4Cer [Golgi apparatus]. Genes: Fut9
- Alpha-(1,3)-fucosyltransferase (FUT92g_cho): GDP-L-fucose + Alpha-N-acetylneuraminosyl-(2->3)-beta-D-galactosyl-(1->4)-N-acetyl-beta-D-glucosaminyl-(1->3)-beta-D-galactosyl-(1->4)-beta-D-glucosylceramide(1-) => GDP + a neolactoside IV(3)-alpha-NeuNAc,III(3)-alpha-Fuc-nLc4Cer(d18:1(4E)) [Golgi apparatus]. Genes: Fut9
- Alpha-(1,3)-fucosyltransferase (FUT93g_cho): GDP-L-fucose + Type IIH glycolipid => GDP + Ley glycolipid [Golgi apparatus]. Genes: Fut9
- Alpha-(1,3)-fucosyltransferase (FUT97g_cho): GDP-L-fucose + beta-D-Gal-(1->4)-[alpha-L-Fuc-(1->3)]-beta-D-GlcNAc-(1->3)-beta-D-Gal-(1->4)-beta-D-GlcNAc-(1->3)-beta-D-Gal-(1->4)-beta-D-Glc-(1<->1')-Cer => GDP + V3Fuc,III3Fuc-nLc6Cer [Golgi apparatus]. Genes: Fut9
- Glycolipid 1,2-alpha-D-mannosyltransferase (G12MT1_cho): GDP-alpha-D-mannose + (alpha-D-mannosyl)2-beta-D-mannosyl-diacetylchitobiosyldiphosphodolichol => GDP + alpha D mannosyl 3 beta D mannosyl diacetylchitodiphosphodolichol [cytoplasm]. Genes: Alg11
- Glycolipid 1,3-alpha-D-mannosyltransferase (CHO) (G13MT_cho): GDP-alpha-D-mannose + Beta D Mannosyldiacetylchitobiosyldiphosphodolichol => GDP + Alpha D mannosyl beta D mannosyl diacylchitobiosyldiphosphodolichol [cytoplasm]. Genes: I79_006304
- Beta-1,4 N-acetylgalactosaminyltransferase (GALGT3_cho): UDP-N-acetyl-alpha-D-galactosamine + GD3 => UDP + GD2 [Golgi apparatus]. Genes: B4galnt1
- Glutamine phosphoribosyldiphosphate amidotransferase (GLUPRT): 5-phospho-alpha-D-ribose 1-diphosphate + L-glutamine + H2O => diphosphate + 5-phospho-beta-D-ribosylamine + L-glutamate [cytoplasm]. Genes: Ppat
- 5 methylthioadenosine phosphorylase (MTAP): S-methyl-5'-thioadenosine + phosphate => 5-(methylsulfanyl)-alpha-D-ribose 1-phosphate + adenine [cytoplasm]. Genes: Mtap
- NMN synthetase (NMNS): 5-phospho-alpha-D-ribose 1-diphosphate + H(+) + nicotinamide => diphosphate + beta-nicotinamide D-ribonucleotide [cytoplasm]. Genes: Nampt
- NMN synthetase, nuclear (NMNSn): 5-phospho-alpha-D-ribose 1-diphosphate + H(+) + nicotinamide => diphosphate + beta-nicotinamide D-ribonucleotide [nucleus]. Genes: Nampt
- Nicotinate-nucleotide diphosphorylase (carboxylating) (NNDPR): 5-phospho-alpha-D-ribose 1-diphosphate + 2 H(+) + quinolinate => nicotinate beta-D-ribonucleotide + diphosphate + CO2 [cytoplasm]. Genes: Qprt
- Nucleotide phosphatase (NP1): alpha-D-ribose 1-phosphate + H(+) + nicotinate => beta-D-ribosylnicotinate + phosphate [cytoplasm]. Genes: Pnp
- Orotate phosphoribosyltransferase (ORPT): orotidine 5'-phosphate + diphosphate <=> 5-phospho-alpha-D-ribose 1-diphosphate + orotate [cytoplasm]. Genes: Umps
- Purine nucleoside phosphorylase (PNP): beta-nicotinamide D-riboside + phosphate <=> alpha-D-ribose 1-phosphate + H(+) + nicotinamide [cytoplasm]. Genes: Pnp
- Purine-nucleoside phosphorylase (Xanthosine) (PUNP7): alpha-D-ribose 1-phosphate + xanthine <=> xanthosine + phosphate [cytoplasm]. Genes: Pnp
- UDP-glucuronosyltransferase 1-10 precursor, microsomal (UGT1A1r): UDP-alpha-D-glucuronate + estrone => UDP + estrone 3-O-(beta-D-glucuronate) + H(+) [endoplasmic reticulum]. Genes: LOC100755423
- UDP-glucuronosyltransferase 1-10 precursor, microsomal (UGT1A3r): UDP-alpha-D-glucuronate + androsterone => UDP + androsterone 3-glucosiduronic acid [endoplasmic reticulum]. Genes: LOC100751325 or LOC100751798 or LOC100763430 or 103163585 or LOC100762380 or I79_021042
- UDP-glucuronosyltransferase 1-10 precursor, microsomal (UGT1A7r): UDP-alpha-D-glucuronate + 3alpha-hydroxy-5beta-androstan-17-one => UDP + 3alpha-hydroxyetiocholan-17-one 3-O-(beta-D-glucuronate) + H(+) [endoplasmic reticulum]. Genes: I79_021042
- UDP-glucuronosyltransferase 1-10 precursor, microsomal (UGT1A8r): UDP-alpha-D-glucuronate + 16alpha,17beta-estriol => UDP + 16alpha,17beta-estriol 16-O-(beta-D-glucuronate) + H(+) [endoplasmic reticulum]. Genes: I79_021042
- Alpha-N-acetylgalactosaminide alpha-2,6-sialyltransferase (NS26Tg): CMP-N-acetyl-beta-neuraminate + N-Acetyl-alpha-D-galactosaminyl-polypeptide => CMP + a sialyl-Tn antigen [Golgi apparatus]. Genes: LOC100763224 or LOC103164123
- AMP:pyrophosphate phosphoribosyltransferase Purine metabolism (r0051): diphosphate + AMP <=> 5-phospho-alpha-D-ribose 1-diphosphate + adenine [extracellular region]
- Adenine phosphoribosyltransferase (ADPT): 5-phospho-alpha-D-ribose 1-diphosphate + adenine => diphosphate + AMP [cytoplasm]. Genes: Aprt
- Pyrimidine-nucleoside phosphorylase (uracil) (PYNP2r): uridine + phosphate <=> alpha-D-ribose 1-phosphate + uracil [cytoplasm]. Genes: Upp2 or Upp1
- Thymidine phosphorylase (TMDPP): 2-deoxy-alpha-D-ribose 1-phosphate + thymine <=> thymidine + phosphate [cytoplasm]. Genes: Tymp
- Beta-1,3-galactosyltransferase 4 (B3GALT44g_cho): UDP-alpha-D-galactose + GT2 => UDP + a ganglioside GT1c (d18:1(4E)) [Golgi apparatus]. Genes: B3galt4
- Deoxyuridine phosphorylase (DURIPP): 2-deoxy-alpha-D-ribose 1-phosphate + uracil <=> 2'-deoxyuridine + phosphate [cytoplasm]. Genes: Upp2
- UDP-glucuronate glucuronohydrolase (UDPGNP): UDP-alpha-D-glucuronate + H2O => UDP + D-glucuronate + H(+) [cytoplasm]
- Uracil phosphoribosyltransferase (UPPRT): 5-phospho-alpha-D-ribose 1-diphosphate + uracil => diphosphate + UMP [cytoplasm]. Genes: I79_014562
- Alpha-N-acetylgalactosaminide alpha-2,6-sialyltransferase 2 (ST6GALNAC27_cho): CMP-N-acetyl-beta-neuraminate + a ganglioside GT1c (d18:1(4E)) => CMP + a ganglioside GQ1c (d18:1(4E)) [Golgi apparatus]. Genes: St3gal2 or I79_012691
- UDPgalactose:D-glucose 4-beta-D-galactosyltransferase, Golgi apparatus (UGALGTg): UDP-alpha-D-galactose + D-glucose => UDP + lactose + H(+) [Golgi apparatus]. Genes: (B4galt1 and Lalba) or (Lalba and I79_009297)
- Glycolipid 1,2-alpha-D-mannosyltransferase (G12MT2_cho): GDP-alpha-D-mannose + alpha D mannosyl 3 beta D mannosyl diacetylchitodiphosphodolichol => GDP + alpha D Mannosyl 4 beta D mannosyl diacetylchitobiosyldiphosphodolichol [cytoplasm]. Genes: Alg11

Group: Transferases: glycosyltransferases (EC 2.4)
